MapMan bin: Protein homeostasis > protein quality control > ER Quality Control (ERQC) machinery > calnexin/calreticulin chaperone system
Species: Brachypodium distachyon
Database: MapMan bin assignment (PLAZA 5.0)
Identifier: 19.1.1.1
Parent bin: Protein homeostasis > protein quality control > ER Quality Control (ERQC) machinery
Child terms with annotated genes: Protein homeostasis > protein quality control > ER Quality Control (ERQC) machinery > calnexin/calreticulin chaperone system > CNX-CRT cycle (5); Protein homeostasis > protein quality control > ER Quality Control (ERQC) machinery > calnexin/calreticulin chaperone system > UDP-glucose glycoprotein glucosyltransferase (UGGT) (1); Protein homeostasis > protein quality control > ER Quality Control (ERQC) machinery > calnexin/calreticulin chaperone system > alpha-1,2 mannosidase (MNS) (1); Protein homeostasis > protein quality control > ER Quality Control (ERQC) machinery > calnexin/calreticulin chaperone system > alpha-1,2 exomannosidase (MNL) (2)

Protein homeostasis > protein quality control > ER Quality Control (ERQC) machinery > calnexin/calreticulin chaperone system > CNX-CRT cycle (5):
- LOC100841311 (calreticulin)
- LOC100838375 (calreticulin-3)
- LOC100821705 (calnexin homolog)
- LOC100837158 (calreticulin-3)
- LOC100845791 (calnexin homolog)

Protein homeostasis > protein quality control > ER Quality Control (ERQC) machinery > calnexin/calreticulin chaperone system > UDP-glucose glycoprotein glucosyltransferase (UGGT) (1):
- LOC100837496 (UDP-glucose:glycoprotein glucosyltransferase)

Protein homeostasis > protein quality control > ER Quality Control (ERQC) machinery > calnexin/calreticulin chaperone system > alpha-1,2 mannosidase (MNS) (1):
- LOC100820902 (mannosyl-oligosaccharide 1,2-alpha-mannosidase MNS3)

Protein homeostasis > protein quality control > ER Quality Control (ERQC) machinery > calnexin/calreticulin chaperone system > alpha-1,2 exomannosidase (MNL) (2):
LOC100826047 LOC100846508
